Lysine metabolism in Citreimonas salinaria DSM 26880
Subsystem of EMBL GEMs Citreimonas salinaria DSM 26880, a genome-scale metabolic model of Citreimonas salinaria DSM 26880. It holds 6 reactions and 6 genes.
The model file names no subsystems; reactions are grouped by the subsystem or pathway that their identifiers have in BiGG, VMH, KEGG or MetaCyc, so a group may be only a fragment of its pathway.

1. Lysine oxygenase, EC 1.13.12.2
   L-Lysine + O2 -> CO2 + H+ + H2O + 5-Aminopentanamide  (cytosol)
   Genes: WP_089884606.1

2. APENTAMAH, EC 3.5.1.30
   H2O + 5-Aminopentanamide -> 5-Aminopentanoate + Ammonia  (cytosol)

3. 5-aminopentanoate:2-oxoglutarate aminotransferase, EC 2.6.1.48
   2-Oxoglutarate + 5-Aminopentanoate <-> L-Glutamate + 5-Oxopentanoate  (cytosol)

4. Glutarate-semialdehyde:NAD+ oxidoreductase, EC 1.2.1.20
   H2O + NAD+ + 5-Oxopentanoate -> 2 H+ + NADH + Glutarate  (cytosol)
   Genes: WP_089879860.1 or WP_089882184.1 or WP_089883668.1

5. Glutaryl-CoA synthetase, EC 6.2.1.6
   ATP + CoA + Glutarate -> ADP + Phosphate + Glutaryl-CoA  (cytosol)
   Genes: WP_089883030.1

6. Glutaryl-CoA dehydrogenase (citosol), EC 1.3.99.7
   FAD + H+ + Glutaryl-CoA -> Crotonoyl-CoA + CO2 + FADH2  (cytosol)
   Genes: WP_089882474.1